A KEGG organism pathway
Organism: Halarcobacter bivalviorum (Prokaryotes > Bacteria > Campylobacterota > Halarcobacter)
Derived from the reference map by orthology, which does not show that the pathway is active here.

## Reaction sequence 1 (genes listed for only part of it)
1. 3-Phospho-D-glycerate => 3-Phosphonooxypyruvate. 3-Phospho-D-glycerate + NAD+ <=> 3-Phosphonooxypyruvate + NADH + H+ (R01513, EC 1.1.1.95). Catalysed by D-3-phosphoglycerate dehydrogenase / 2-oxoglutarate reductase: serA (ABIV_2218).
2. 3-Phosphonooxypyruvate => O-Phospho-L-serine. Reaction R04173. No gene is listed for this step.
3. O-Phospho-L-serine => L-Serine. O-Phospho-L-serine + H2O <=> L-Serine + Orthophosphate (R00582, EC 3.1.3.3). Catalysed by phosphoserine phosphatase: serB (ABIV_2361).

## Reaction sequence 2 (genes listed for only part of it)
1. Formaldehyde => Glycerone. Reaction R01440. No gene is listed for this step.
2. Glycerone => Glycerone phosphate. Reaction R01011. No gene is listed for this step.
3. Glycerone phosphate <=> D-Fructose 1,6-bisphosphate. D-Fructose 1,6-bisphosphate <=> Glycerone phosphate + D-Glyceraldehyde 3-phosphate (R01068, EC 4.1.2.13). Catalysed by fructose-bisphosphate aldolase, class II: fbaA (ABIV_2115).
4. D-Fructose 1,6-bisphosphate => D-Fructose 6-phosphate. D-Fructose 1,6-bisphosphate + H2O <=> D-Fructose 6-phosphate + Orthophosphate (R00762, EC 3.1.3.11). Catalysed by fructose-1,6-bisphosphatase I: fbp1 (ABIV_1308), fbp2 (ABIV_2301).

## Further reactions
Glycine => L-Serine. 5,10-Methylenetetrahydrofolate + Glycine + H2O <=> Tetrahydrofolate + L-Serine (R00945, EC 2.1.2.1). Catalysed by glycine hydroxymethyltransferase: glyA2 (ABIV_0644), glyA1 (ABIV_1786).
2-Phospho-D-glycerate <=> Phosphoenolpyruvate. 2-Phospho-D-glycerate <=> Phosphoenolpyruvate + H2O (R00658, EC 4.2.1.11). Catalysed by enolase 1/2/3: eno (ABIV_2496).
Oxaloacetate => (S)-Malate. (S)-Malate + NAD+ <=> Oxaloacetate + NADH + H+ (R00342, EC 1.1.1.37). Catalysed by malate dehydrogenase: mdh (ABIV_1478).
Acetate <=> Acetyl phosphate. ATP + Acetate <=> ADP + Acetyl phosphate (R00315, EC 2.7.2.1). Catalysed by acetate kinase: ackA1 (ABIV_0575), ackA2 (ABIV_0577).
Acetyl phosphate <=> Acetyl-CoA. Acetyl-CoA + Orthophosphate <=> CoA + Acetyl phosphate (R00230, EC 2.3.1.8). Catalysed by phosphate acetyltransferase: pta (ABIV_0576).
Acetate <=> Acetyl-CoA. ATP + Acetate + CoA <=> AMP + Diphosphate + Acetyl-CoA (R00235, EC 6.2.1.1). Catalysed by acetyl-CoA synthetase: ABIV_1150.
(2R)-3-Sulfolactate => 3-Sulfopyruvate. (2R)-3-Sulfolactate + NAD+ <=> 3-Sulfopyruvate + NADH + H+ (R07136, EC 1.1.1.37). Catalysed by malate dehydrogenase: mdh.
D-Fructose 6-phosphate => D-Fructose 1,6-bisphosphate. ATP + D-Fructose 6-phosphate <=> ADP + D-Fructose 1,6-bisphosphate (R00756, EC 2.7.1.11). Catalysed by 6-phosphofructokinase 1: pfk (ABIV_2302).
L-Serine => 5,10-Methylenetetrahydromethanopterin. L-Serine + 5,6,7,8-Tetrahydromethanopterin <=> 5,10-Methylenetetrahydromethanopterin + Glycine + H2O (R09099, EC 2.1.2.1). Catalysed by glycine hydroxymethyltransferase: glyA2, glyA1.
2-Phospho-D-glycerate <=> 3-Phospho-D-glycerate (R01518, EC 5.4.2.12). Catalysed by 2,3-bisphosphoglycerate-independent phosphoglycerate mutase: pgm (ABIV_0363).
Formate => CO2. Formate + NAD+ <=> H+ + CO2 + NADH (R00519, EC 1.17.1.9). Catalysed by formate dehydrogenase major subunit: fdhN (ABIV_1057); formate dehydrogenase iron-sulfur subunit: fdhGIII (ABIV_1058); formate dehydrogenase subunit gamma: fdhO (ABIV_1059).
Trimethylamine N-oxide => Trimethylamine. Trimethylamine + 2 Ferricytochrome c + H2O <=> Trimethylamine N-oxide + 2 Ferrocytochrome c + 2 H+ (R02560, EC 1.7.2.3). Catalysed by trimethylamine-N-oxide reductase (cytochrome c): ABIV_2509.

## Compounds on the reference map, across all species
CO2; Pyruvate; Acetyl-CoA; Acetate; Oxaloacetate; Glycine; Glyoxylate; Formate; L-Serine; Formaldehyde; Phosphoenolpyruvate; L-Tyrosine; D-Fructose 6-phosphate; Tetrahydrofolate; Glycerone phosphate; D-Glyceraldehyde 3-phosphate; Methanol; 5,10-Methylenetetrahydrofolate; (S)-Malate; Hydroxypyruvate; Glycerone; 3-Phospho-D-glycerate; D-Ribulose 5-phosphate; Methylamine; Acetyl phosphate; D-Xylulose 5-phosphate; CO; D-Glycerate; 2-Oxoadipate; D-Fructose 1,6-bisphosphate; Tyramine; Dimethylamine; Trimethylamine; Sulfoacetaldehyde; 2-Phospho-D-glycerate; Methanofuran; Coenzyme F420; Formylmethanofuran; O-Phospho-L-serine; S-Formylglutathione; N-Methyl-L-glutamate; Reduced coenzyme F420; Trimethylamine N-oxide; 5,6,7,8-Tetrahydromethanopterin; 5-Formyl-5,6,7,8-tetrahydromethanopterin; Methane; 3-Phosphonooxypyruvate; Coenzyme M; 2-(Methylthio)ethanesulfonate; 5,10-Methenyltetrahydromethanopterin; L-Malyl-CoA; 5,10-Methylenetetrahydromethanopterin; 5-Methyl-5,6,7,8-tetrahydromethanopterin; Coenzyme B; 5-Amino-6-(1-D-ribitylamino)uracil; Coenzyme M 7-mercaptoheptanoylthreonine-phosphate heterodisulfide; 3-Sulfopyruvate; D-arabino-Hex-3-ulose 6-phosphate; (2R)-O-Phospho-3-sulfolactate; (2R)-3-Sulfolactate; S-(Hydroxymethyl)glutathione; (R)-(Homo)2-citrate; 2-Oxopimelate; 2-Oxosuberate; 7-Oxoheptanoic acid; 7-Mercaptoheptanoic acid; 7-Mercaptoheptanoylthreonine; (-)-threo-Iso(homo)2-citrate; (R)-(Homo)3-citrate; (-)-threo-Iso(homo)3-citrate; 5-Methyl-H4SPT; Tetrahydrosarcinapterin; Coenzyme F420-3; Coenzyme F420-1; Coenzyme F420-0; 7,8-Didemethyl-8-hydroxy-5-deazariboflavin; (2S)-Lactyl-2-diphospho-5'-guanosine; (2S)-2-Phospholactate; cis-(Homo)2-aconitate; cis-(Homo)3-aconitate; gamma-Glutamyltyramine; (5-Formylfuran-3-yl)methyl phosphate; [5-(Aminomethyl)furan-3-yl]methyl phosphate; [5-(Aminomethyl)furan-3-yl]methyl diphosphate; (4-{4-[2-(gamma-L-Glutamylamino)ethyl]phenoxymethyl}furan-2-yl)methanamine; 5-Amino-5-(4-hydroxybenzyl)-6-(D-ribitylimino)-5,6-dihydrouracil; Dehydro coenzyme F420-0; Enolpyruvoyl-2-diphospho-5'-guanosine

Name of this pathway: Methane metabolism - Halarcobacter bivalviorum
KEGG pathway hbv00680
Class: Metabolism > Energy metabolism

Methane is metabolized principally by methanotrophs and methanogens in the global carbon cycle. Methanotrophs consume methane as the only source of carbon, while methanogens produce methane as a metabolic byproduct. Methylotrophs, which are microorganisms that can obtain energy for growth by oxidizing one-carbon compounds, such as methanol and methane, are situated between methanotrophs and methanogens. Methanogens can obtain energy for growth by converting a limited number of substrates to methane under anaerobic conditions. Three types of methanogenic pathways are known: CO2 to methane, methanol to methane, and acetate to methane. Methanogens use 2-mercaptoethanesulfonate (CoM; coenzyme M) as the terminal methyl carrier in methanogenesis and have four enzymes for CoM biosynthesis. Coenzyme B-Coenzyme M heterodisulfide reductase (Hdr), requiring for the final reaction steps of methanogenic pathway, is divided into two types: cytoplasmic HdrABC in most methanogens and membrane-bound HdrED in Methanosarcina species. In methanotrophs and methyltrophs methane is oxidized to form formaldehyde, which is at the diverging point for further oxidation to CO2 for energy source and assimilation for biosynthesis. There are three pathways that convert formaldehyde to C2 or C3 compounds: serine pathway, ribulose monophosphate pathway, and xylulose monophosphate pathway. The first two pathways are found in prokaryotes and the third is found in yeast. As a special case of methylotrophs, various amines can be used as carbon sources in trimethylamine metabolism.

## Related pathways
Glycolysis / Gluconeogenesis; Pentose phosphate pathway; Glycine, serine and threonine metabolism; Lysine biosynthesis; Glyoxylate and dicarboxylate metabolism; Other carbon fixation pathways; Riboflavin metabolism; Folate biosynthesis; Nitrogen metabolism; Sulfur metabolism
